MapMan bin: Protein modification > phosphorylation > CMGC kinase superfamily > GSK kinase
Species: Ostreococcus lucimarinus
Database: MapMan bin assignment (Mercator4 X4, Ensembl Plants 39)
Identifier: 18.8.3.4
Parent bin: Protein modification > phosphorylation > CMGC kinase superfamily

Genes assigned to this bin (1):
- OSTLU_49296 (hypothetical protein)
